Pathway: Pentose phosphate pathway - Candidatus Campbellbacteria bacterium GW2011_OD1_34_28
KEGG pathway cgw00030
Organism: Candidatus Campbellbacteria bacterium GW2011_OD1_34_28 (Prokaryotes > Bacteria > Bacteria incertae sedis > Bacteria candidate phyla)
The steps and any description are KEGG's general ones. This genome's genes are matched to them by orthology.
Only part of this genome's gene assignments is listed here.
Class: Metabolism > Carbohydrate metabolism

Pentose phosphate pathway, non-oxidative phase, fructose-6P => ribose-5P (module M00007, partly present):
(1) D-Fructose 6-phosphate + D-Glyceraldehyde 3-phosphate <=> D-Erythrose 4-phosphate + D-Xylulose 5-phosphate (R01067, EC 2.2.1.1). Catalysed by transketolase: UR58_C0001G0368.
(2) D-Erythrose 4-phosphate + D-Fructose 6-phosphate <=> Sedoheptulose 7-phosphate + D-Glyceraldehyde 3-phosphate. Reaction R08575.
(3) Sedoheptulose 7-phosphate + D-Glyceraldehyde 3-phosphate <=> D-Ribose 5-phosphate + D-Xylulose 5-phosphate (R01641, EC 2.2.1.1). Catalysed by transketolase: UR58_C0001G0368.
(4) D-Xylulose 5-phosphate <=> D-Ribulose 5-phosphate. D-Ribulose 5-phosphate <=> D-Xylulose 5-phosphate (R01529, EC 5.1.3.1). Catalysed by ribulose-phosphate 3-epimerase: UR58_C0001G0367.
(5) D-Ribulose 5-phosphate <=> D-Ribose 5-phosphate. Reaction R01056.
